Protein lipoylation via exogenous pathway in Sapajus apella

Class: Protein modification. Proteins placed by automatic annotation (unreviewed entries).

Sub-pathway: protein N(6)-(lipoyl)lysine from lipoate
Step 2 of 2: lipoyl amidotransferase (EC 2.3.1.200). Genes: LIPT1 (A0A6J3FZS2)
  N(6)-[(R)-lipoyl]-L-lysyl-[glycine-cleavage complex H protein] + L-lysyl-[lipoyl-carrier protein] = L-lysyl-[glycine-cleavage complex H protein] + N(6)-[(R)-lipoyl]-L-lysyl-[lipoyl-carrier protein] [RHEA:16413]
  (R)-lipoyl-5'-AMP + L-lysyl-[lipoyl-carrier protein] = N(6)-[(R)-lipoyl]-L-lysyl-[lipoyl-carrier protein] + AMP + 2 H(+) [RHEA:20473]
